A KEGG organism pathway
Organism: Perca flavescens (yellow perch) (Eukaryotes > Animals > Fishes > other Teleostei)
The steps and any description are KEGG's general ones. This genome's genes are matched to them by orthology.

Interactions and regulation (reference wiring, genes placed by orthology)
- Key: -> activation, -| inhibition, => induced expression, =| repressed expression, --- binding, -+- dissociation, ..> indirect effect, -/- lost interaction, ... state change.
- pan2 --- pan3
- pabpc4 group (pabpc4, pabpc1l, pabpc1b, 114557007 [PABPC]) --- btg1/btg4
- pabpc4 group -> pan3 (binding/association)
- pabpc4 group -> cnot7/cnot8

Genes
- pfkpa (114549495): ATP-dependent 6-phosphofructokinase, platelet type-like isoform X1 [K00850; EC 2.7.1.11]
- pfkmb (114553886): ATP-dependent 6-phosphofructokinase, muscle type-like [K00850; EC 2.7.1.11]
- 114559464: ATP-dependent 6-phosphofructokinase, muscle type-like [K00850; EC 2.7.1.11]
- pfkla (114563711): ATP-dependent 6-phosphofructokinase, liver type [K00850; EC 2.7.1.11]
- 114565617: ATP-dependent 6-phosphofructokinase, platelet type-like isoform X1 [K00850; EC 2.7.1.11]
- pnpt1 (114571903): polyribonucleotide nucleotidyltransferase 1, mitochondrial [K00962; EC 2.7.7.8]
- parn (114572446): poly(A)-specific ribonuclease PARN [K01148; EC 3.1.13.4]
- eno1b (114554020): alpha-enolase-like [K01689; EC 4.2.1.11]
- eno2 (114557502): gamma-enolase [K01689; EC 4.2.1.11]
- eno1a (114558298): alpha-enolase isoform X1 [K01689; EC 4.2.1.11]
- 114567734: gamma-enolase [K01689; EC 4.2.1.11]
- eno3 (114574056): beta-enolase [K01689; EC 4.2.1.11]
- tent4b (114555552): terminal nucleotidyltransferase 4A [K03514; EC 2.7.7.19]
- 114557851: terminal nucleotidyltransferase 4A-like isoform X1 [K03514; EC 2.7.7.19]
- tent4a (114567769): terminal nucleotidyltransferase 4A [K03514; EC 2.7.7.19]
- exosc9 (114563873): exosome complex component RRP45 [K03678]
- exosc2 (114571036): exosome complex component RRP4 [K03679]
- hspa9 (114562842): stress-70 protein, mitochondrial [K04043]
- hspd1 (114563702): 60 kDa heat shock protein, mitochondrial [K04077; EC 5.6.1.7]
- exosc1 (114569064): exosome complex component CSL4 [K07573]
- cnot4b (114550350): CCR4-NOT transcription complex subunit 4-like [K10643; EC 2.3.2.27]
- cnot4a (114560591): CCR4-NOT transcription complex subunit 4 [K10643; EC 2.3.2.27]
- exosc4 (114565693): exosome complex component RRP41 [K11600]
- pan2 (114559164): PAN2-PAN3 deadenylation complex catalytic subunit PAN2 isoform X1 [K12571; EC 3.1.13.4]
- pan3 (114549362): PAB-dependent poly(A)-specific ribonuclease subunit 3 [K12572]
- cnot3a (114557633): CCR4-NOT transcription complex subunit 3 [K12580]
- 114568239: CCR4-NOT transcription complex subunit 3 [K12580]
- cnot7 (114563224): CCR4-NOT transcription complex subunit 7/8 [K12581]
- cnot8 (114566694): CCR4-NOT transcription complex subunit 7/8 [K12581]
- dcps (114562779): m7GpppX diphosphatase [K12584; EC 3.6.1.59]
- dis3 (114571895): exosome complex exonuclease DIS3/RRP44 [K12585; EC 3.1.13.-]
- exosc8 (114566413): exosome complex component RRP43 [K12586]
- exosc6 (114560555): exosome complex component MTR3 [K12587]
- exosc7 (114568288): exosome complex component RRP42 [K12589]
- exosc5 (114552764): exosome complex component RRP46 [K12590]
- exosc10 (114558541): exosome complex exonuclease RRP6 [K12591; EC 3.1.13.-]
- c1d (114571698): exosome complex protein LRP1 [K12592]
- mphosph6 (114560451): M-phase phosphoprotein 6, animal type [K12593]
- zcchc7 (114546661): protein AIR1/2 [K12597]
- 114562375: protein AIR1/2 [K12597]
- mtrex (114570822): exosome RNA helicase MTR4 [K12598; EC 5.6.2.6]
- skic2 (114567701): helicase SKI2W [K12599; EC 5.6.2.6]
- skic3 (114555479): superkiller protein 3 [K12600]
- skic8 (114560287): WD repeat-containing protein 61 [K12602]
- cnot6l (114555193): CCR4-NOT transcription complex subunit 6-like [K12603; EC 3.1.13.4]
- 114562825: CCR4-NOT transcription complex subunit 6 [K12603; EC 3.1.13.4]
- cnot1 (114560651): CCR4-NOT transcription complex subunit 1 [K12604]
- 114550011: CCR4-NOT transcription complex subunit 2-like isoform X1 [K12605]
- cnot9 (114564073): CCR4-NOT transcription complex subunit 9 [K12606]
- cnot10 (114556656): CCR4-NOT transcription complex subunit 10 [K12607]
- dcp1a (114558771): mRNA-decapping enzyme 1A [K12610; EC 3.-.-.-]
- dcp1b (114550502): mRNA-decapping enzyme 1B [K12611; EC 3.-.-.-]
- dcp2 (114571508): m7GpppN-mRNA hydrolase [K12613; EC 3.6.1.62]
- ddx6 (114552356): probable ATP-dependent RNA helicase DDX6 [K12614; EC 5.6.2.7]
- ddx61 (114557163): probable ATP-dependent RNA helicase ddx6 [K12614; EC 5.6.2.7]
- 114568136: probable ATP-dependent RNA helicase ddx6 [K12614; EC 5.6.2.7]
- edc3 (114553890): enhancer of mRNA-decapping protein 3 [K12615]
- edc3 (114559969): enhancer of mRNA-decapping protein 3 [K12615]
- edc4 (114560368): enhancer of mRNA-decapping protein 4 [K12616]
- patl1 (114570179): DNA topoisomerase 2-associated protein PAT1 [K12617]
- xrn1 (114565013): 5'-3' exoribonuclease 1 [K12618; EC 3.1.13.-]
- xrn2 (114573434): 5'-3' exoribonuclease 2 [K12619; EC 3.1.13.-]
- lsm1 (114555848): U6 snRNA-associated Sm-like protein LSm1 [K12620]
- lsm2 (114561743): U6 snRNA-associated Sm-like protein LSm2 [K12621]
- lsm3 (114554404): U6 snRNA-associated Sm-like protein LSm3 [K12622]
- lsm4 (114561726): U6 snRNA-associated Sm-like protein LSm4 [K12623]
- lsm5 (114549309): U6 snRNA-associated Sm-like protein LSm5 [K12624]
- lsm6 (114572605): U6 snRNA-associated Sm-like protein LSm6 [K12625]
- lsm7 (114561611): U6 snRNA-associated Sm-like protein LSm7 [K12626]
- lsm8 (114550100): LSM8 homolog, U6 small nuclear RNA associated [K12627]
- pabpc4 (114546363): polyadenylate-binding protein 4 [K13126]
- 114557007: polyadenylate-binding protein 1-like isoform X1 [K13126]
- pabpc1l (114558306): embryonic polyadenylate-binding protein A-like isoform X1 [K13126]
- pabpc1b (114567533): polyadenylate-binding protein 1 isoform X1 [K13126]
- dhx36 (114550939): ATP-dependent DNA/RNA helicase DHX36 [K14442; EC 5.6.2.6]
- btg1 (114549912): protein BTG1 [K14443]
- btg4 (114567323): maternal B9.10 protein-like [K14443]
- zgc:103759 (114559197): U8 snoRNA-decapping enzyme-like isoform X1 [K16855; EC 3.6.1.62, 3.6.1.64]
- dis3l (114555169): DIS3-like exonuclease 1 [K18681; EC 3.1.13.-]

The pathway described above: RNA degradation - Perca flavescens (yellow perch)
KEGG pathway pflv03018
Class: Genetic Information Processing > Folding, sorting and degradation
